Cell wall biosynthesis in Corynebacterium sp HFH0082
Subsystem of AGORA2 Corynebacterium sp HFH0082, a genome-scale metabolic model of Corynebacterium sp HFH0082, version 2.01. It holds 44 reactions and 17 genes.

1. CDP-glycerol polyglycerophosphate glycerophosphotransferase
   N-Acetyl-beta-D-mannosaminyl-1,4-N-acetyl-D- glucosaminyldiphosphoundecaprenol + 45 CDPglycerol <=> 45 CMP + 45 H+ + Prenol-45n teichoic acid  (cytosol)

2. D-alanine-polyphosphoribitol ligase
   45 D-alanine + 45 ATP + Prenol-45n teichoic acid => 45 AMP + 45 H2O + 45 Diphosphate + Prenol-45n teichoic acid-alanine substituted  (cytosol)

3. Teichoic acid D-alanine substituted export
   Peptidoglycan polymer (n-1 subunits) + Prenol-45n teichoic acid-alanine substituted <=> glycerol teichoic acid (n=45), linked, D-ala substituted + Undecaprenyl phosphate  (cytosol)

4. UDP-N-acetylglucosamine:undecaprenylphosphate N-acetylglucosamine -1-phosphate transferase, EC 2.7.8.33
   UDP-N-acetyl-alpha-D-glucosamine(2-) + Undecaprenyl phosphate => UMP + Undecaprenyl diphospho N-acetyl-glucosamine  (cytosol)
   Genes: HMPREF1206_RS05985

5. Minor teichoic acid synthesis (n=30)
   H2O + 30 UDP-N-acetyl-D-galactosamine(2-) + 30 UDPglucose <=> minor teichoic acid (acetylgalactosamine glucose phosphate, n=30) + 30 UDP + 30 UMP  (cytosol)

6. phospho-N-acetylmuramoyl-pentapeptide-transferase (gamma-glutamate), EC 2.7.8.13
   UDP-N-acetylmuramoyl-L-alanyl-gamma-D-glutamyl-L-lysyl-D-alanyl-D-alanine + Undecaprenyl phosphate => Undecaprenyl-diphospho-N-acetylmuramoyl-L-alanyl-gamma-D-glutamyl-L-lysyl-D-alanyl-D-alanine + UMP  (cytosol)
   Genes: HMPREF1206_RS08985

7. UDP-N-acetylglucosamine-N-acetylmuramyl-(pentapeptide)pyrophosphoryl-undecaprenol N-acetylglucosamine transferase, EC 2.4.1.227
   Undecaprenyl-diphospho-N-acetylmuramoyl-L-alanyl-gamma-D-glutamyl-L-lysyl-D-alanyl-D-alanine + UDP-N-acetyl-alpha-D-glucosamine(2-) => H+ + Undecaprenyl-diphospho-N-acetylmuramoyl-(N-acetylglucosamine)-L-alanyl-gamma-D-glutamyl-L-lysyl-D-alanyl-D-alanine + UDP  (cytosol)
   Genes: HMPREF1206_RS08970

8. glutamine synthetase (uaaGgla), EC 6.3.1.2
   ATP + Ammonium + Undecaprenyl-diphospho-N-acetylmuramoyl-(N-acetylglucosamine)-L-alanyl-gamma-D-glutamyl-L-lysyl-D-alanyl-D-alanine => ADP + H+ + phosphate + Undecaprenyl-diphospho-N-acetylmuramoyl-(N-acetylglucosamine)-L-alanyl-D-isoglutaminyl-L-lysyl-D-alanyl-D-alanine  (cytosol)
   Genes: HMPREF1206_RS09245 or HMPREF1206_RS09325 or HMPREF1206_RS09235

9. phospho-N-acetylmuramoyl-pentapeptide-transferase (meso-2,6-diaminopimelate), EC 2.7.8.13
   Undecaprenyl phosphate + UDP-N-acetylmuramoyl-L-alanyl-D-glutamyl-meso-2,6-diaminopimeloyl-D-alanyl-D-alanine => Undecaprenyl-diphospho-N-acetylmuramoyl-L-alanyl-D-glutamyl-meso-2,6-diaminopimeloyl-D-alanyl-D-alanine + UMP  (cytosol)
   Genes: HMPREF1206_RS08985

10. UDP-N-acetylglucosamine-N-acetylmuramyl-(pentapeptide)pyrophosphoryl-undecaprenol N-acetylglucosamine transferase, EC 2.4.1.227
   UDP-N-acetyl-alpha-D-glucosamine(2-) + Undecaprenyl-diphospho-N-acetylmuramoyl-L-alanyl-D-glutamyl-meso-2,6-diaminopimeloyl-D-alanyl-D-alanine => H+ + Undecaprenyl-diphospho-N-acetylmuramoyl-(N-acetylglucosamine)-L-ala-D-glu-meso-2,6-diaminopimeloyl-D-ala-D-ala + UDP  (cytosol)
   Genes: HMPREF1206_RS08970

11. glutamine synthetase (uaagmda), EC 6.3.1.2
   ATP + Ammonium + Undecaprenyl-diphospho-N-acetylmuramoyl-(N-acetylglucosamine)-L-ala-D-glu-meso-2,6-diaminopimeloyl-D-ala-D-ala => ADP + H+ + phosphate + Undecaprenyl-diphospho-N-acetylmuramoyl-(N-acetylglucosamine)-L-alanyl-D-glutaminyl-meso-2,6-diaminopimeloyl-D-alanyl-D-alanine  (cytosol)
   Genes: HMPREF1206_RS09245 or HMPREF1206_RS09235 or HMPREF1206_RS09325

12. Peptidoglycan subunit synthesis
   Peptidoglycan polymer (n-1 subunits) + H+ + Undecaprenyl-diphospho-N-acetylmuramoyl-(N-acetylglucosamine)-L-ala-D-glu-meso-2,6-diaminopimeloyl-D-ala-D-ala => Peptidoglycan polymer (n subunits) + CO2 + Undecaprenyl diphosphate  (cytosol)
   Genes: HMPREF1206_RS01835 or HMPREF1206_RS03030

13. undecaprenyl-diphosphatase, EC 3.6.1.27
   H2O + Undecaprenyl diphosphate => H+ + phosphate + Undecaprenyl phosphate  (cytosol)
   Genes: HMPREF1206_RS07835

14. Teichoic acid glucose substituted export
   Peptidoglycan polymer (n-1 subunits) + Prenol-45n teichoic acid-glucose substituted <=> glycerol teichoic acid (n=45), linked, glucose substituted + Undecaprenyl phosphate  (cytosol)

15. Teichoic acid unsubstituted export
   Peptidoglycan polymer (n-1 subunits) + Prenol-45n teichoic acid <=> glycerol teichoic acid (n=45), linked, unsubstituted + Undecaprenyl phosphate  (cytosol)

16. Polyglycerol-phosphate alpha-glucosyltransferase
   Prenol-45n teichoic acid + 45 UDPglucose <=> 45 H+ + Prenol-45n teichoic acid-glucose substituted + 45 UDP  (cytosol)
   Genes: HMPREF1206_RS09095

17. glucosamine-1-phosphate N-acetyltransferase, EC 2.3.1.157
   Acetyl-CoA + D-Glucosamine 1-phosphate => N-Acetyl-D-glucosamine 1-phosphate + CoA + H+  (cytosol)
   Genes: HMPREF1206_RS10080 and HMPREF1206_RS10080

18. glutamine synthetase (uaaAgld), EC 6.3.1.2
   ATP + Ammonium + Undecaprenyl-diphospho-N-acetylmuramoyl-(N-acetylglucosamine)-L-alanyl-D-glutamyl-L-lysyl-D-alanyl-D-alanine => ADP + H+ + phosphate + Undecaprenyl-diphospho-N-acetylmuramoyl-(N-acetylglucosamine)-L-alanyl-D-glutaminyl-L-lysyl-D-alanyl-D-alanine  (cytosol)
   Genes: HMPREF1206_RS09245 or HMPREF1206_RS09325 or HMPREF1206_RS09235

19. phosphoglucosamine mutase, EC 5.4.2.10
   D-Glucosamine 1-phosphate <=> D-Glucosamine 6-phosphate  (cytosol)
   Genes: HMPREF1206_RS04030

20. DTDP-4-Dehydrorhamnose 3, 5-Epimerase, EC 5.1.3.13
   dTDP-4-dehydro-6-deoxy-alpha-D-glucose(2-) => dTDP-4-dehydro-6-deoxy-L-mannose(2-)  (cytosol)
   Genes: HMPREF1206_RS03460

21. Myristoyl-lipoteichoic acid synthesis n=24 linked glucose substituted
   Myristoyllipoteichoic acid (n=24), linked, unsubstituted + 24 UDPglucose <=> 24 H+ + Myristoyllipoteichoic acid (n=24), linked, glucose substituted + 24 UDP  (cytosol)
   Genes: HMPREF1206_RS09095

22. Palmitoyl-lipoteichoic acid synthesis n=24 linked glucose substituted
   Palmitoyllipoteichoic acid (n=24), linked, unsubstituted + 24 UDPglucose <=> 24 H+ + Palmitoyllipoteichoic acid (n=24), linked, glucose substituted + 24 UDP  (cytosol)
   Genes: HMPREF1206_RS09095

23. Stearoyl-lipoteichoic acsd synthesis n=24 linked glucose substituted
   Stearoyllipoteichoic acid (n=24), linked, unsubstituted + 24 UDPglucose <=> 24 H+ + Stearoyllipoteichoic acid (n=24), linked, glucose substituted + 24 UDP  (cytosol)
   Genes: HMPREF1206_RS09095

24. Anteisopentadecanoyl-lipoteichoic acid synthesis n=24 linked glucose substituted
   Anteisopentadecanoyllipoteichoic acid (n=24), linked, unsubstituted + 24 UDPglucose <=> Anteisopentadecanoyllipoteichoic acid (n=24), linked, glucose substituted + 24 H+ + 24 UDP  (cytosol)
   Genes: HMPREF1206_RS09095

25. Anteisoheptadecanoyl-lipoteichoic acid synthesis n=24 linked glucose substituted
   Anteisoheptadecanoyllipoteichoic acid (n=24), linked, unsubstituted + 24 UDPglucose <=> Anteisoheptadecanoyllipoteichoic acid (n=24), linked, glucose substituted + 24 H+ + 24 UDP  (cytosol)
   Genes: HMPREF1206_RS09095

26. Isotetradecanoyl-lipoteichoic acid synthesis n=24 linked glucose substituted
   Isotetradecanoyllipoteichoic acid (n=24), linked, unsubstituted + 24 UDPglucose <=> 24 H+ + Isotetradecanoyllipoteichoic acid (n=24), linked, glucose substituted + 24 UDP  (cytosol)
   Genes: HMPREF1206_RS09095

27. Isopentadecanoyl-lipoteichoic acid synthesis n=24 linked glucose substituted
   Isopentadecanoyllipoteichoic acid (n=24), linked, unsubstituted + 24 UDPglucose <=> 24 H+ + Isopentadecanoyllipoteichoic acid (n=24), linked, glucose substituted + 24 UDP  (cytosol)
   Genes: HMPREF1206_RS09095

28. Isohexadecanoyl-lipoteichoic acid synthesis n=24 linked glucose substituted
   Isohexadecanoyllipoteichoic acid (n=24), linked, unsubstituted + 24 UDPglucose <=> 24 H+ + Isohexadecanoyllipoteichoic acid (n=24), linked, glucose substituted + 24 UDP  (cytosol)
   Genes: HMPREF1206_RS09095

29. Isoheptadecanoyl-lipoteichoic acid synthesis n=24 linked glucose substituted
   Isoheptadecanoyllipoteichoic acid (n=24), linked, unsubstituted + 24 UDPglucose <=> 24 H+ + Isoheptadecanoyllipoteichoic acid (n=24), linked, glucose substituted + 24 UDP  (cytosol)
   Genes: HMPREF1206_RS09095

30. myristoyl-lipoteichoic acid synthesis (n=24), linked, N-acetylglucosamine substituted, EC 2.7.8.-
   Myristoyllipoteichoic acid (n=24), linked, unsubstituted + 24 UDP-N-acetyl-alpha-D-glucosamine(2-) <=> 24 H+ + Myristoyllipoteichoic acid (n=24), linked, N-acetyl-D-glucosamine + 24 UDP  (cytosol)
   Genes: HMPREF1206_RS05985

31. palmitoyl-lipoteichoic acid synthesis (n=24), linked, N-acetylglucosamine substituted, EC 2.7.8.-
   Palmitoyllipoteichoic acid (n=24), linked, unsubstituted + 24 UDP-N-acetyl-alpha-D-glucosamine(2-) <=> 24 H+ + Palmitoyllipoteichoic acid (n=24), linked, N-acetyl-D-glucosamine + 24 UDP  (cytosol)
   Genes: HMPREF1206_RS05985

32. stearoyl-lipoteichoic acid synthesis (n=24), linked, N-acetylglucosamine substituted, EC 2.7.8.-
   Stearoyllipoteichoic acid (n=24), linked, unsubstituted + 24 UDP-N-acetyl-alpha-D-glucosamine(2-) <=> 24 H+ + Stearoyllipoteichoic acid (n=24), linked, N-acetyl-D-glucosamine + 24 UDP  (cytosol)
   Genes: HMPREF1206_RS05985

33. anteisopentadecanoyl-lipoteichoic acid synthesis (n=24), linked, N-acetylglucosamine substituted, EC 2.7.8.-
   Anteisopentadecanoyllipoteichoic acid (n=24), linked, unsubstituted + 24 UDP-N-acetyl-alpha-D-glucosamine(2-) <=> Anteisopentadecanoyllipoteichoic acid (n=24), linked, N-acetyl-D-glucosamine + 24 H+ + 24 UDP  (cytosol)
   Genes: HMPREF1206_RS05985

34. anteisoheptadecanoyl-lipoteichoic acid synthesis (n=24), linked, N-acetylglucosamine substituted, EC 2.7.8.-
   Anteisoheptadecanoyllipoteichoic acid (n=24), linked, unsubstituted + 24 UDP-N-acetyl-alpha-D-glucosamine(2-) <=> Anteisoheptadecanoyllipoteichoic acid (n=24), linked, N-acetyl-D-glucosamine + 24 H+ + 24 UDP  (cytosol)
   Genes: HMPREF1206_RS05985

35. isotetradecanoyl-lipoteichoic acid synthesis (n=24), linked, N-acetylglucosamine substituted, EC 2.7.8.-
   Isotetradecanoyllipoteichoic acid (n=24), linked, unsubstituted + 24 UDP-N-acetyl-alpha-D-glucosamine(2-) <=> 24 H+ + Isotetradecanoyllipoteichoic acid (n=24), linked, N-acetyl-D-glucosamine + 24 UDP  (cytosol)
   Genes: HMPREF1206_RS05985

36. isopentadecanoyl-lipoteichoic acid synthesis (n=24), linked, N-acetylglucosamine substituted, EC 2.7.8.-
   Isopentadecanoyllipoteichoic acid (n=24), linked, unsubstituted + 24 UDP-N-acetyl-alpha-D-glucosamine(2-) <=> 24 H+ + Isopentadecanoyllipoteichoic acid (n=24), linked, N-acetyl-D-glucosamine + 24 UDP  (cytosol)
   Genes: HMPREF1206_RS05985

37. isohexadecanoyl-lipoteichoic acid synthesis (n=24), linked, N-acetylglucosamine substituted, EC 2.7.8.-
   Isohexadecanoyllipoteichoic acid (n=24), linked, unsubstituted + 24 UDP-N-acetyl-alpha-D-glucosamine(2-) <=> 24 H+ + Isohexadecanoyllipoteichoic acid (n=24), linked, N-acetyl-D-glucosamine + 24 UDP  (cytosol)
   Genes: HMPREF1206_RS05985

38. isoheptadecanoyl-lipoteichoic acid synthesis (n=24), linked, N-acetylglucosamine substituted, EC 2.7.8.-
   Isoheptadecanoyllipoteichoic acid (n=24), linked, unsubstituted + 24 UDP-N-acetyl-alpha-D-glucosamine(2-) <=> 24 H+ + Isoheptadecanoyllipoteichoic acid (n=24), linked, N-acetyl-D-glucosamine + 24 UDP  (cytosol)
   Genes: HMPREF1206_RS05985

39. UDP-N-acetylenolpyruvoylglucosamine reductase, EC 1.1.1.158
   H+ + NADPH + UDP-N-acetyl-3-O-(1-carboxyvinyl)-D-glucosamine => NADP+ + UDP-N-acetylmuramate  (cytosol)
   Genes: HMPREF1206_RS03320

40. UDP-N-acetylmuramoyl-L-alanine synthetase, EC 6.3.2.8
   L-alanine + ATP + UDP-N-acetylmuramate => ADP + H+ + phosphate + UDP-N-acetylmuramoyl-L-alanine  (cytosol)
   Genes: HMPREF1206_RS08965

41. UDP-N-acetylmuramoyl-L-alanyl-D-glutamate synthetase, EC 6.3.2.9
   ATP + D-Glutamate + UDP-N-acetylmuramoyl-L-alanine => ADP + H+ + phosphate + UDP-N-acetylmuramoyl-L-alanyl-D-glutamate  (cytosol)
   Genes: HMPREF1206_RS08980

42. UDP-N-acetylmuramoyl-L-alanyl-D-glutamyl-meso-2,6-diaminopimelate synthetase, EC 6.3.2.13
   meso-2,6-Diaminoheptanedioate + ATP + UDP-N-acetylmuramoyl-L-alanyl-D-glutamate => ADP + H+ + phosphate + UDP-N-acetylmuramoyl-L-alanyl-D-gamma-glutamyl-meso-2,6-diaminopimelate  (cytosol)
   Genes: HMPREF1206_RS08995

43. UDP-N-acetylmuramoyl-L-alanyl-D-glutamyl-meso-2,6-diaminopimeloyl-D-alanyl-D-alanine synthetase, EC 6.3.2.15
   D-Alanyl-D-alanine + ATP + UDP-N-acetylmuramoyl-L-alanyl-D-gamma-glutamyl-meso-2,6-diaminopimelate => ADP + H+ + phosphate + UDP-N-acetylmuramoyl-L-alanyl-D-glutamyl-meso-2,6-diaminopimeloyl-D-alanyl-D-alanine  (cytosol)

44. Undecaprenyl diphosphate synthase, EC 2.5.1.31
   Farnesyl diphosphate + 8 Isopentenyl diphosphate => 8 Diphosphate + Undecaprenyl diphosphate  (cytosol)